pAo_NRRL_3488 (panAsp-GEM): Glutamate and glutamine metabolism
Organism: Aspergillus oryzae
17 reactions and 25 genes.

- H2O + NAD(+) + succinate semialdehyde -> NADH + succinate in the cytoplasm. Succinate-semialdehyde dehydrogenase (EC 1.2.1.16), encoded by cluster_1866 or cluster_3598.
- ATP + L-glutamine + transfer RNA -> AMP + L-glutaminyl-tRNA(Gln) + diphosphate in the mitochondrion. Glutaminyl-tRNA synthetase (EC 6.1.1.18), encoded by cluster_4941.
- L-glutamate -> CO2 + gamma-aminobutyrate in the cytoplasm. Glutamate decarboxylase (EC 4.1.1.15), encoded by cluster_1591 or cluster_1815 or cluster_3238 or cluster_6498.
- succinate semialdehyde + NADP(+) + H2O -> NADPH + succinate in the cytoplasm. Succinate-semialdehyde dehydrogenase (EC 1.2.1.16), encoded by cluster_1866 or cluster_3598.
- 2-oxoglutarate + L-glutamine + NADPH -> 2 L-glutamate + NADP(+) in the cytoplasm. NADPH-dependent glutamate synthase (EC 1.4.1.13), encoded by cluster_228.
- L-glutamate + H2O + NADP(+) <-> 2-oxoglutarate + NADPH + NH3 in the cytoplasm. Glutamate dehydrogenase (EC 1.4.1.4), encoded by cluster_9170 or cluster_9240.
- L-glutamate + NAD(+) + H2O <-> 2-oxoglutarate + NADH + NH3 in the cytoplasm. NAD-dependent glutamate dehydrogenase (EC 1.4.1.2), encoded by cluster_1721.
- ATP + L-glutamate + NH3 -> ADP + L-glutamine + phosphate in the cytoplasm. Glutamine synthetase (EC 6.3.1.2), encoded by cluster_2814 or cluster_4212 or cluster_6070.
- L-glutamine + H2O -> L-glutamate + NH3 in the cytoplasm. Glutaminase (EC 3.5.1.2), encoded by cluster_2597 or cluster_3707 or cluster_815.
- ATP + L-glutamate + transfer RNA -> AMP + L-glutamyl-tRNA(Glu) + diphosphate in the cytoplasm. Glutamyl-tRNA synthetase (EC 6.1.1.17), encoded by cluster_4488.
- beta-D-fructofuranose 6-phosphate + L-glutamine -> D-glucosamine 6-phosphate + L-glutamate in the cytoplasm. Glucosamine-fructose-6-phosphate aminotransferase (EC 2.6.1.16), encoded by cluster_1995.
- acetyl-CoA + D-glucosamine 6-phosphate <-> CoA + N-acetyl-D-glucosamine 6-phosphate in the cytoplasm. Glucosamine-phosphate N-acetyltransferase (EC 2.3.1.4), encoded by cluster_16780 or cluster_2805.
- N-acetyl-D-glucosamine 6-phosphate <-> N-acetyl-D-glucosamine 1-phosphate in the cytoplasm. N-acetylglucosamine-phosphate mutase (EC 5.4.2.3), encoded by cluster_6707.
- ATP + L-glutamine + transfer RNA -> AMP + L-glutaminyl-tRNA(Gln) + diphosphate in the cytoplasm. Glutaminyl-tRNA synthetase (EC 6.1.1.18), encoded by cluster_5173.
- L-glutamate + NAD(+) + H2O <-> 2-oxoglutarate + NADH + NH3 in the mitochondrion. NAD-dependent glutamate dehydrogenase (EC 1.4.1.2), encoded by cluster_1721.
- 2-oxoglutarate + gamma-aminobutyrate -> L-glutamate + succinate semialdehyde in the mitochondrion. 4-aminobutyrate aminotransferase (EC 2.6.1.19), encoded by cluster_8277.
- ATP + L-glutamate + transfer RNA -> AMP + L-glutamyl-tRNA(Glu) + diphosphate in the mitochondrion. Glutamyl-tRNA synthetase (EC 6.1.1.17), encoded by cluster_5667.